A KEGG organism pathway
Organism: Mycosarcoma maydis (Eukaryotes > Fungi > Basidiomycetes > Ustilaginomycetes)
Projected from a reference pathway through KEGG orthologs, so not all of it need apply to this organism.
Only part of this genome's gene assignments is listed here.

Reaction sequence 1 (genes listed for only part of it):
Step 1: 4-Hydroxybenzoate + all-trans-Polyprenyl diphosphate => 4-Hydroxy-3-polyprenylbenzoate. all-trans-Polyprenyl diphosphate + 4-Hydroxybenzoate <=> 4-Hydroxy-3-polyprenylbenzoate + Diphosphate (R05000, EC 2.5.1.39). Catalysed by 4-hydroxybenzoate polyprenyltransferase: UMAG_01450.
Step 2: 4-Hydroxy-3-polyprenylbenzoate => 3,4-Dihydroxy-5-polyprenylbenzoate. 4-Hydroxy-3-polyprenylbenzoate + 2 Reduced [2Fe-2S] ferredoxin + Oxygen + 2 H+ <=> 3,4-Dihydroxy-5-polyprenylbenzoate + 2 Oxidized [2Fe-2S] ferredoxin + H2O (R08770, EC 1.14.15.45). Catalysed by 4-hydroxy-3-polyprenylbenzoate 5-hydroxylase / 2-methoxy-6-polyprenylphenol 4-hydroxylase: UMAG_11797.
Step 3: 3,4-Dihydroxy-5-polyprenylbenzoate => 3-Methoxy-4-hydroxy-5-polyprenylbenzoate. 3,4-Dihydroxy-5-polyprenylbenzoate + S-Adenosyl-L-methionine <=> 3-Methoxy-4-hydroxy-5-polyprenylbenzoate + S-Adenosyl-L-homocysteine (R08771, EC 2.1.1.114). Catalysed by polyprenyldihydroxybenzoate methyltransferase / 3-demethylubiquinol 3-O-methyltransferase: UMAG_10369.
Step 4: 3-Methoxy-4-hydroxy-5-polyprenylbenzoate => 2-Polyprenyl-6-methoxyphenol. 3-Methoxy-4-hydroxy-5-polyprenylbenzoate <=> 2-Polyprenyl-6-methoxyphenol + CO2 (R08772, EC 4.1.1.130). Catalysed by 4-hydroxy-3-methoxy-5-polyprenylbenzoate decarboxylase: UMAG_04495.
Step 5: 2-Polyprenyl-6-methoxyphenol => 2-Methoxy-6-all-trans-polyprenyl-1,4-benzoquinol. 2-Polyprenyl-6-methoxyphenol + 2 Reduced [2Fe-2S] ferredoxin + Oxygen + 2 H+ <=> 2-Methoxy-6-all-trans-polyprenyl-1,4-benzoquinol + 2 Oxidized [2Fe-2S] ferredoxin + H2O (R13426, EC 1.14.15.46). Catalysed by 4-hydroxy-3-polyprenylbenzoate 5-hydroxylase / 2-methoxy-6-polyprenylphenol 4-hydroxylase: UMAG_11797.
Step 6: 2-Methoxy-6-all-trans-polyprenyl-1,4-benzoquinol => 5-Methoxy-2-methyl-3-(all-trans-polyprenyl)benzene-1,4-diol. S-Adenosyl-L-methionine + 2-Methoxy-6-all-trans-polyprenyl-1,4-benzoquinol <=> S-Adenosyl-L-homocysteine + 5-Methoxy-2-methyl-3-(all-trans-polyprenyl)benzene-1,4-diol (R09737, EC 2.1.1.201). Catalysed by 2-methoxy-6-polyprenyl-1,4-benzoquinol methylase: UMAG_01088.
Step 7: 5-Methoxy-2-methyl-3-(all-trans-polyprenyl)benzene-1,4-diol <=> 2-Polyprenyl-3-methyl-6-methoxy-1,4-benzoquinone. Reaction R13456.
Step 8: 2-Polyprenyl-3-methyl-6-methoxy-1,4-benzoquinone => 2-Polyprenyl-3-methyl-5-hydroxy-6-methoxy-1,4-benzoquinone. Reaction R13408.
Step 9: 2-Polyprenyl-3-methyl-5-hydroxy-6-methoxy-1,4-benzoquinone <=> Ubiquinone. 2-Polyprenyl-3-methyl-5-hydroxy-6-methoxy-1,4-benzoquinone + S-Adenosyl-L-methionine <=> Ubiquinone + S-Adenosyl-L-homocysteine (R08781, EC 2.1.1.64). Catalysed by polyprenyldihydroxybenzoate methyltransferase / 3-demethylubiquinol 3-O-methyltransferase: UMAG_10369.

Further reactions:
* Phylloquinone => Phylloquinol. Phylloquinone + NADH + H+ <=> Phylloquinol + NAD+ (R03816, EC 1.6.5.2). Catalysed by NAD(P)H dehydrogenase (quinone): UMAG_10387.
* Menaquinone => Menaquinol. Menaquinone + H+ + NADH <=> Menaquinol + NAD+ (R02964, EC 1.6.5.2). Catalysed by NAD(P)H dehydrogenase (quinone): UMAG_10387.
* 4-Coumarate => p-Coumaroyl-CoA. ATP + 4-Coumarate + CoA <=> AMP + Diphosphate + p-Coumaroyl-CoA (R01616, EC 6.2.1.12). Catalysed by 4-coumarate--CoA ligase: UMAG_04479, UMAG_06153, UMAG_11191, UMAG_12262.
* 2-Hexaprenyl-3-methyl-5-hydroxy-6-methoxy-1,4-benzoquinone => Ubiquinone. 2-Hexaprenyl-3-methyl-5-hydroxy-6-methoxy-1,4-benzoquinone + S-Adenosyl-L-methionine <=> Ubiquinone-6 + S-Adenosyl-L-homocysteine (R02175, EC 2.1.1.64). Catalysed by polyprenyldihydroxybenzoate methyltransferase / 3-demethylubiquinol 3-O-methyltransferase: UMAG_10369.
* S-Adenosyl-L-methionine + 3-Demethylubiquinone-9 <=> S-Adenosyl-L-homocysteine + Ubiquinone-9 (R07235, EC 2.1.1.64). Catalysed by polyprenyldihydroxybenzoate methyltransferase / 3-demethylubiquinol 3-O-methyltransferase: UMAG_10369.
* 2-Polyprenyl-6-methoxyphenol + Oxygen <=> 2-Polyprenyl-6-methoxy-1,4-benzoquinone + H2O (R08773, EC 1.14.13.-). Catalysed by 4-hydroxy-3-polyprenylbenzoate 5-hydroxylase / 2-methoxy-6-polyprenylphenol 4-hydroxylase: UMAG_11797.
* 2-Polyprenyl-6-methoxy-1,4-benzoquinone + S-Adenosyl-L-methionine <=> 2-Polyprenyl-3-methyl-6-methoxy-1,4-benzoquinone + S-Adenosyl-L-homocysteine (R08774). Catalysed by 2-methoxy-6-polyprenyl-1,4-benzoquinol methylase: UMAG_01088.

Name of this pathway: Ubiquinone and other terpenoid-quinone biosynthesis - Mycosarcoma maydis
KEGG pathway uma00130
Class: Metabolism > Metabolism of cofactors and vitamins

Modules complete in this genome:
* Ubiquinone biosynthesis, eukaryotes, 4-hydroxybenzoate + polyprenyl-PP => ubiquinone (M00128)
